Organism: Thermobifida cellulosilytica TB100. Proteins placed by automatic annotation (unreviewed entries).

Sub-pathway: S-adenosyl-L-methionine from L-methionine
Step 1 of 1: methionine adenosyltransferase (EC 2.5.1.6). Genes: metK (AC529_16145, A0A147KEM6)
  L-methionine + ATP + H2O = S-adenosyl-L-methionine + phosphate + diphosphate [RHEA:21080]

Pathway: S-adenosyl-L-methionine biosynthesis (amino-acid biosynthesis) in Thermobifida cellulosilytica TB100.
